7962 (GEMsforTrophicLevels): Fatty acid desaturation (even-chain)
Organism: Cyprinus carpio
12 reactions and 9 genes.

reaction | equation | compartment | EC | gene rule | PMID
HMR_2281: Stearoyl Coenzyme A 9-Desaturase | H+ + myristoyl-CoA + NADPH + O2 → (9E)-tetradecenoyl-CoA + 2 H2O + NADP+ | cytosol | 1.14.19.1 | ENSCCRG00000001451 or ENSCCRG00000013039 or ENSCCRG00000013160 | -
HMR_2282: Stearoyl Coenzyme A 9-Desaturase | H+ + myristoyl-CoA + NADPH + O2 → (7Z)-tetradecenoyl-CoA + 2 H2O + NADP+ | cytosol | 1.14.19.1 | ENSCCRG00000001451 or ENSCCRG00000013039 or ENSCCRG00000013160 | -
HMR_2284: Stearoyl Coenzyme A 9-Desaturase | H+ + myristoyl-CoA + NADPH + O2 → 5-tetradecenoyl-CoA + 2 H2O + NADP+ | cytosol | 1.14.19.1 | ENSCCRG00000001451 or ENSCCRG00000013039 or ENSCCRG00000013160 | -
HMR_2286 | H+ + NADPH + O2 + palmitoyl-CoA → 2 H2O + NADP+ + palmitoleoyl-CoA | cytosol | 1.14.19.1 | ENSCCRG00000001451 or ENSCCRG00000013039 or ENSCCRG00000013160 | -
HMR_2287: Stearoyl Coenzyme A 9-Desaturase | H+ + NADPH + O2 + palmitoyl-CoA → 7-hexadecenoyl-CoA + 2 H2O + NADP+ | cytosol | 1.14.19.1 | ENSCCRG00000001451 or ENSCCRG00000013039 or ENSCCRG00000013160 | -
HMR_2292: Stearoyl Coenzyme A 9-Desaturase | H+ + NADPH + O2 + stearoyl-CoA → (13Z)-octadecenoyl-CoA + 2 H2O + NADP+ | cytosol | 1.14.19.1 | ENSCCRG00000001451 or ENSCCRG00000013039 or ENSCCRG00000013160 | -
HMR_2293: Stearoyl Coenzyme A 9-Desaturase | H+ + NADPH + O2 + stearoyl-CoA → cis-vaccenoyl-CoA + 2 H2O + NADP+ | cytosol | 1.14.19.1 | ENSCCRG00000001451 or ENSCCRG00000013039 or ENSCCRG00000013160 | -
HMR_2294 | H+ + NADPH + O2 + stearoyl-CoA → 2 H2O + NADP+ + oleoyl-CoA | cytosol | 1.14.19.1 | ENSCCRG00000001451 or ENSCCRG00000013039 or ENSCCRG00000013160 or ENSCCRG00000019072 or ENSCCRG00000032021 | -
HMR_2359: HMR 2359 | H+ + NADPH + O2 + oleoyl-CoA → (6Z,9Z)-octadecadienoyl-CoA + 2 H2O + NADP+ | cytosol | 1.14.19.- | ENSCCRG00000013903 or ENSCCRG00000024656 or ENSCCRG00000039221 or ENSCCRG00000044685 | -
HMR_2295: Stearoyl Coenzyme A 9-Desaturase | H+ + NADPH + O2 + stearoyl-CoA → (9E)-octadecenoyl-CoA + 2 H2O + NADP+ | cytosol | 1.14.19.1 | ENSCCRG00000001451 or ENSCCRG00000013039 or ENSCCRG00000013160 | -
HMR_2296: Stearoyl Coenzyme A 9-Desaturase | H+ + NADPH + O2 + stearoyl-CoA → (7Z)-octadecenoyl-CoA + 2 H2O + NADP+ | cytosol | 1.14.19.1 | ENSCCRG00000001451 or ENSCCRG00000013039 or ENSCCRG00000013160 | -
HMR_2365: HMR 2365 | (8Z,11Z)-eicosadienoyl-CoA + H+ + NADPH + O2 → (5Z,8Z,11Z)-eicosatrienoyl-CoA + 2 H2O + NADP+ | cytosol | 1.14.19.- | ENSCCRG00000013903 or ENSCCRG00000024656 or ENSCCRG00000039221 or ENSCCRG00000044685 | -

Genes: ENSCCRG00000001451, ENSCCRG00000013039, ENSCCRG00000013160, ENSCCRG00000019072, ENSCCRG00000032021, ENSCCRG00000013903, ENSCCRG00000024656, ENSCCRG00000039221, ENSCCRG00000044685